Organism: Neisseria cinerea ATCC 14685
Category: Metabolite Pathway / Metabolic
Propagated by homology from SMP0002120

## Description
2-oxoglutarate dehydrogenase complex is consisted of oxoglutarate decarboxylase, dihydrolipoyl succinyltransferase and dihydrolipoyl dehydrogenase), which is a rate-limiting enzyme of the citric acid cycle (TCA cycle) in prokaryote. The reaction that catalyzed by 2-oxoglutarate dehydrogenase complex can be generalized as 2-oxoglutarate + coenzyme A + NAD+ → succinyl-CoA + CO2 + NADH. During the OGDHC reaction cycle, 2-oxoglutarate is bound and decarboxylated by E1(o), a thiamin-diphosphate cofactor containing enzyme. The succinyl group is transferred to the lipoyl domain of E2(o) where it is carried to the active site and transferred to coenzyme A, forming succinyl-CoA. During this transfer the lipoyl group is reduced to dihydrolipoyl. The succinyl-CoA is released and the lipoyl domain of E2(o) is oxidized by E3 via transfer of protons to NAD, forming NADH and regenerating the lipoyl group back to lipoyllysine for another cycle. Under aerobic growth conditions the OGDHC not only catalyzes a key reaction in the TCA cycle, it also provides succinyl-CoA for methionine and lysine biosynthesis, the latter pathway also leading to peptidoglycan biosynthesis. The synthesis of the OGDHC is repressed by anaerobiosis and is also subject to glucose repression. It is induced by aerobic growth on acetate. (EcoCyc)

## Compounds and other labels in the diagram
a [2-oxoglutarate dehydrogenase E2 protein] N6-dihydrolipoyl-L-lysine; a [2-oxoglutarate dehydrogenase E2 protein] N6-lipoyl-L-lysine; a [2-oxoglutarate dehydrogenase E2 protein] N6-S-succinyldihydrolipoyl-L-lysine; Carbon dioxide; Coenzyme A; Hydrogen Ion; NAD; NADH; Oxoglutaric acid; Succinyl-CoA

Pathway: 2-Oxoglutarate Decarboxylation to Succinyl-CoA (SMP0331052, PW336749)